# Nutrient uptake > metal homeostasis > iron > regulation > iron homeostasis regulator (POPEYE)

Organism: Actinidia chinensis
Source: MapMan bin assignment (PLAZA 5.0)

Genes assigned to this bin (7):
Actinidia02716, Actinidia04904, Actinidia17442, Actinidia17543, Actinidia22974, Actinidia31235, Actinidia37637

Identifier: 25.4.2.1.4
Parent bin: Nutrient uptake > metal homeostasis > iron > regulation
